EMBL GEMs Algoriphagus zhangzhouensis DSM 25035: Lipopolysaccharide Biosynthesis / Recycling
Organism: Algoriphagus zhangzhouensis DSM 25035
15 reactions and 12 genes.
The model file names no subsystems; reactions are grouped by the subsystem or pathway that their identifiers have in BiGG, VMH, KEGG or MetaCyc, so a group may be only a fragment of its pathway.

- D-Arabinose 5-phosphate + H2O + Phosphoenolpyruvate → 3-Deoxy-D-manno-octulosonate 8-phosphate + Phosphate in the cytosol. 3-deoxy -D-manno-octulosonic -acid 8-phosphate synthase (EC 2.5.1.55), encoded by WP_073570851.1.
- H2O + 3-Deoxy-D-manno-octulosonate 8-phosphate → 3-Deoxy-D-manno-2-octulosonate + Phosphate in the cytosol. 3-deoxy-manno-octulosonate-8-phosphatase (EC 3.1.3.45), encoded by WP_073570506.1.
- CTP + 3-Deoxy-D-manno-2-octulosonate → CMP-3-deoxy-D-manno-octulosonate + Diphosphate in the cytosol. 3-deoxy-manno-octulosonate cytidylyltransferase (EC 2.7.7.38), encoded by WP_073570732.1.
- CMP-3-deoxy-D-manno-octulosonate + 2,3,2'3'-Tetrakis(beta-hydroxymyristoyl)-D-glucosaminyl-1,6-beta-D-glucosamine 1,4'-bisphosphate → CMP + H+ + KDO-lipid IV(A) in the cytosol. 3-deoxy-D-manno-octulosonic acid transferase (EC 2.4.99.12), encoded by WP_073570952.1.
- CMP-3-deoxy-D-manno-octulosonate + KDO-lipid IV(A) → CMP + H+ + KDO(2)-lipid IV(A) in the cytosol. 3-deoxy-D-manno-octulosonic acid transferase (EC 2.4.99.13), encoded by WP_073570952.1.
- Dodecanoyl-ACP (n-C12:0ACP) + KDO(2)-lipid IV(A) → Acyl carrier protein + KDO(2)-lipid IV(A) with laurate in the cytosol. Endotoxin Synthesis (lauroyl transferase) (EC 2.3.1.241), encoded by WP_073571105.1.
- (R)-3-Hydroxytetradecanoyl-[acyl-carrier protein] + UDP-N-acetyl-D-glucosamine ⇌ Acyl carrier protein + UDP-3-O-(3-hydroxytetradecanoyl)-N-acetylglucosamine in the cytosol. UDP-N-acetylglucosamine acyltransferase (EC 2.3.1.129), encoded by WP_073572892.1.
- H2O + UDP-3-O-(3-hydroxytetradecanoyl)-N-acetylglucosamine → Acetate + UDP-3-O-(3-hydroxytetradecanoyl)-D-glucosamine in the cytosol. UDP-3-O-acetylglucosamine deacetylase (EC 3.5.1.108), encoded by WP_073573152.1.
- (R)-3-Hydroxytetradecanoyl-[acyl-carrier protein] + UDP-3-O-(3-hydroxytetradecanoyl)-D-glucosamine → Acyl carrier protein + H+ + UDP-2,3-bis(3-hydroxytetradecanoyl)glucosamine in the cytosol. UDP-3-O-(3-hydroxymyristoyl)glucosamine acyltransferase (EC 2.3.1.191), encoded by WP_073572893.1.
- 2,3-Bis(3-hydroxytetradecanoyl)-beta-D-glucosaminyl 1-phosphate + UDP-2,3-bis(3-hydroxytetradecanoyl)glucosamine → H+ + Lipid A Disaccharide + UDP in the cytosol. Lipid A disaccaride synthase (EC 2.4.1.182), encoded by WP_073572469.1.
- ATP + Lipid A Disaccharide → ADP + H+ + 2,3,2'3'-Tetrakis(beta-hydroxymyristoyl)-D-glucosaminyl-1,6-beta-D-glucosamine 1,4'-bisphosphate in the cytosol. Tetraacyldisaccharide 4'kinase (EC 2.7.1.130), encoded by WP_073570674.1.
- H2O + UDP-2,3-bis(3-hydroxytetradecanoyl)glucosamine → 2 H+ + 2,3-Bis(3-hydroxytetradecanoyl)-beta-D-glucosaminyl 1-phosphate + UMP in the cytosol. UDP-sugar hydrolase (EC 3.6.1.54), encoded by WP_083586442.1.
- KDO(2)-lipid IV(A) with laurate + Myristoyl-ACP (n-C14:0ACP) → Acyl carrier protein + KDO(2)-lipid (A) in the cytosol. Endotoxin Synthesis (myristoyl transferase) (EC 2.3.1.243), no gene assigned.
- ATP [cytosol] + H2O [cytosol] + KDO(2)-lipid (A) [cytosol] → ADP [cytosol] + H+ [cytosol] + Phosphate [cytosol] + KDO(2)-lipid (A) [periplasm]. Lipid A transport via ABC system (periplasm), encoded by WP_073572393.1.
- KDO(2)-lipid (A) [periplasm] → KDO(2)-lipid (A) [extracellular space]. Lipid A transport via vector (periplasm to extracellular), no gene assigned.